XMP biosynthesis via de novo pathway in Muricoccus pecuniae

Class: Purine metabolism. Proteins placed by automatic annotation (unreviewed entries).

Sub-pathway: XMP from IMP
Step 1 of 1: IMP dehydrogenase (EC 1.1.1.205). Genes: guaB (FHS87_001762, A0A840Y4M2)
  IMP + NAD(+) + H2O = XMP + NADH + H(+) [RHEA:11708]
